Cysteine Metabolism in Bradyrhizobium icense LMTR 13
Subsystem of EMBL GEMs Bradyrhizobium icense LMTR 13, a genome-scale metabolic model of Bradyrhizobium icense LMTR 13. It holds 13 reactions and 29 genes.
The model file names no subsystems; reactions are grouped by the subsystem or pathway that their identifiers have in BiGG, VMH, KEGG or MetaCyc, so a group may be only a fragment of its pathway.

1. Alanyl aminopeptidase (cys-gly), EC 3.4.13.18
   Cys-Gly + H2O -> L-Cysteine + Glycine  (cytosol)
   Genes: WP_065729710.1 or WP_065729730.1 or WP_065731761.1

2. Cysteine synthase  Thiosulfate, EC 2.5.1.47, 2.5.1.49, 4.2.99.8
   O-Acetyl-L-serine + Reduced thioredoxin + Thiosulfate <-> Acetate + L-Cysteine + H+ + Sulfite + Oxidized thioredoxin  (cytosol)

3. Cysteine Desulfhydrase, EC 4.4.1.8
   L-Cysteine + H2O -> Hydrogen sulfide + Ammonium + Pyruvate  (cytosol)
   Genes: WP_065728352.1 or WP_065729438.1 or WP_065733285.1

4. Cysteine synthase, EC 2.5.1.65
   O-Acetyl-L-serine + Hydrogen sulfide -> Acetate + L-Cysteine + H+  (cytosol)
   Genes: WP_065729091.1 or WP_065729275.1 or WP_065729434.1 or WP_065732955.1

5. Cysteine desulfurase
   L-Cysteine -> L-Alanine + Sulfur  (cytosol)
   Genes: WP_083219266.1

6. Cysteine transaminase, EC 2.6.1.3
   2-Oxoglutarate + L-Cysteine <-> L-Glutamate + Mercaptopyruvate  (cytosol)

7. Sulfate adenyltransferase, EC 2.7.7.4
   ATP + GTP + H2O + Sulfate -> Adenosine 5'-phosphosulfate + GDP + Phosphate + Diphosphate  (cytosol)
   Genes: WP_065728816.1 or (WP_028350981.1 and WP_065729944.1) or (WP_065729791.1 and WP_065729944.1)

8. Adenylyl-sulfate kinase, EC 2.7.1.25
   Adenosine 5'-phosphosulfate + ATP -> ADP + H+ + 3'-Phosphoadenylyl sulfate  (cytosol)
   Genes: WP_065731597.1

9. Phosphoadenylyl-sulfate reductase (thioredoxin), EC 1.8.4.8
   3'-Phosphoadenylyl sulfate + Reduced thioredoxin -> 2 H+ + Adenosine 3',5'-bisphosphate + Sulfite + Oxidized thioredoxin  (cytosol)
   Genes: WP_016847387.1 or WP_065726708.1 or WP_065732271.1

10. 3',5'-bisphosphate nucleotidase, EC 3.1.3.7
   H2O + Adenosine 3',5'-bisphosphate -> AMP + Phosphate  (cytosol)
   Genes: WP_065727056.1 or WP_065729234.1 or WP_065731454.1

11. Phosphoadenylyl-sulfate reductase (glutaredoxin), EC 1.8.4.8
   Glutaredoxin (reduced) + 3'-Phosphoadenylyl sulfate -> Glutaredoxin (oxidized) + 2 H+ + Adenosine 3',5'-bisphosphate + Sulfite  (cytosol)
   Genes: WP_065726398.1 or WP_065732718.1

12. Serine O-acetyltransferase, EC 2.3.1.30
   Acetyl-CoA + L-Serine <-> O-Acetyl-L-serine + CoA  (cytosol)
   Genes: WP_028346267.1 or WP_065727707.1 or WP_065727837.1 or WP_065728724.1

13. O-acetyl-L-serine sulfhydrylase, EC 2.5.1.47
   O-Acetyl-L-serine + Thiosulfate -> Acetate + S-Sulfo-L-cysteine  (cytosol)
   Genes: WP_065729995.1